Lipoprotein biosynthesis (diacylglyceryl transfer) in Roseobacter cerasinus

Class: Protein modification. Proteins placed by automatic annotation (unreviewed entries).

Member: phosphatidylglycerol--prolipoprotein diacylglyceryl transferase (EC 2.5.1.145). Genes: lgt (So717_38950, A0A640VWW4)
  L-cysteinyl-[prolipoprotein] + a 1,2-diacyl-sn-glycero-3-phospho-(1'-sn-glycerol) = an S-1,2-diacyl-sn-glyceryl-L-cysteinyl-[prolipoprotein] + sn-glycerol 1-phosphate + H(+) [RHEA:56712]
